Aldosterone-regulated sodium reabsorption - Cavia porcellus (domestic guinea pig)
KEGG pathway cpoc04960
Organism: Cavia porcellus (domestic guinea pig) (Eukaryotes > Animals > Mammals > Rodents)
Genes are placed on KEGG's reference pathway by orthology. The organism may not use every step.
Class: Organismal Systems > Excretory system

Interactions and regulation (reference wiring, genes placed by orthology)
* Cortisol activates Nr3c2.
* Nr3c2 induces expression of Scnn1a/Scnn1b/Scnn1g, Sgk1, Kras, Fxyd4 and Atp1a1 group (Atp1a1, Atp1a3, Atp1a2, Atp1b1, Atp1b3, Atp1b4, Atp1b2, Fxyd2, 100729796 [ATP1A]).
* Sgk1 activates Kcnj1.
* Sgk1 inhibits Nedd4l by phosphorylation.
* Nedd4l ubiquitinates Scnn1a/Scnn1b/Scnn1g.
* Kras indirectly activates Pik3r1 group (Pik3r1, Pik3r2, Pik3r3, Pik3cd, Pik3cb, Pik3ca).
* Pik3r1 group activates Phosphatidylinositol-3,4,5-trisphosphate.
* Phosphatidylinositol-3,4,5-trisphosphate activates Pdpk1.
* Pdpk1 activates Sgk1 by phosphorylation.
* Aldosterone activates Nr3c2.
* Sfn binds Nedd4l.
* Ins activates Insr.
* Insr activates Irs1.
* Irs1 activates Pik3r1 group.
* Igf1 activates Insr.

Genes
* Hsd11b2 (100733422): corticosteroid 11-beta-dehydrogenase isozyme 2 [K00071; EC 1.1.1.-]
* Pik3cd (100720622): phosphatidylinositol 4,5-bisphosphate 3-kinase catalytic subunit delta isoform isoform X1 [K00922; EC 2.7.1.153]
* Pik3cb (100727986): phosphatidylinositol 4,5-bisphosphate 3-kinase catalytic subunit beta isoform [K00922; EC 2.7.1.153]
* Pik3ca (100735084): LOW QUALITY PROTEIN: phosphatidylinositol 4,5-bisphosphate 3-kinase catalytic subunit alpha isoform [K00922; EC 2.7.1.153]
* Fxyd2 (100730279): sodium/potassium-transporting ATPase subunit gamma isoform X5 [K01538]
* Atp1a1 (100192382): sodium/potassium-transporting ATPase subunit alpha-1 [K01539; EC 7.2.2.13]
* Atp1a3 (100712985): sodium/potassium-transporting ATPase subunit alpha-3 [K01539; EC 7.2.2.13]
* Atp1a2 (100729524): sodium/potassium-transporting ATPase subunit alpha-2 [K01539; EC 7.2.2.13]
* 100729796: LOW QUALITY PROTEIN: sodium/potassium-transporting ATPase subunit alpha-4 [K01539; EC 7.2.2.13]
* Atp1b1 (100135483): sodium/potassium-transporting ATPase subunit beta-1 [K01540]
* Atp1b3 (100135484): sodium/potassium-transporting ATPase subunit beta-3 [K01540]
* Atp1b4 (100713904): protein ATP1B4 isoform X2 [K01540]
* Atp1b2 (100733951): sodium/potassium-transporting ATPase subunit beta-2 [K01540]
* Pik3r1 (100730242): LOW QUALITY PROTEIN: phosphatidylinositol 3-kinase regulatory subunit alpha [K02649]
* Pik3r2 (100734044): phosphatidylinositol 3-kinase regulatory subunit beta [K02649]
* Pik3r3 (100734206): phosphatidylinositol 3-kinase regulatory subunit gamma isoform X1 [K02649]
* Prkca (100713627): protein kinase C alpha type [K02677; EC 2.7.11.13]
* Mapk1 (100715180): mitogen-activated protein kinase 1 [K04371; EC 2.7.11.24]
* Mapk3 (100725692): mitogen-activated protein kinase 3 [K04371; EC 2.7.11.24]
* Ins (100379579): insulin precursor [K04526]
* Insr (100718484): insulin receptor isoform X1 [K04527; EC 2.7.10.1]
* Scnn1a (100135613): amiloride-sensitive sodium channel subunit alpha [K04824]
* Scnn1b (100270805): amiloride-sensitive sodium channel subunit beta [K04825]
* Scnn1g (100270806): amiloride-sensitive sodium channel subunit gamma [K04827]
* Kcnj1 (100722828): LOW QUALITY PROTEIN: ATP-sensitive inward rectifier potassium channel 1 [K04995]
* Igf1 (100135551): insulin-like growth factor I precursor [K05459]
* Pdpk1 (100735138): 3-phosphoinositide-dependent protein kinase 1 [K06276; EC 2.7.11.1]
* Sfn (100727402): 14-3-3 protein sigma [K06644]
* Kras (100716262): GTPase KRas isoform X3 [K07827]
* Nr3c2 (100735309): mineralocorticoid receptor [K08555]
* Sgk1 (100720058): serine/threonine-protein kinase Sgk1 isoform X1 [K13302; EC 2.7.11.1]
* Nedd4l (100301562): E3 ubiquitin-protein ligase NEDD4-like isoform X6 [K13305; EC 2.3.2.26]
* Nherf2 (100731241): Na(+)\/H(+) exchange regulatory cofactor NHE-RF2 isoform X2 [K13358]
* Fxyd4 (100733950): FXYD domain-containing ion transport regulator 4 isoform X1 [K13359]
* Irs1 (100716939): insulin receptor substrate 1 [K16172]
* Prkcb (100717697): protein kinase C beta type [K19662; EC 2.7.11.13]
* Prkcg (100733947): protein kinase C gamma type isoform X2 [K19663; EC 2.7.11.13]
